A KEGG organism pathway
Organism: Citrobacter portucalensis (Prokaryotes > Bacteria > Enterobacteria > Citrobacter)
Genes are placed on KEGG's reference pathway by orthology. The organism may not use every step.

Genes
  ligB (FOB25_11865): NAD-dependent DNA ligase LigB [K01972; EC 6.5.1.2]
  ligA (FOB25_18380): NAD-dependent DNA ligase LigA [K01972; EC 6.5.1.2]
  dnaB (FOB25_08145): replicative DNA helicase [K02314; EC 5.6.2.3]
  dnaB (FOB25_09595): replicative DNA helicase [K02314; EC 5.6.2.3]
  dnaG (FOB25_14850): DNA primase [K02316; EC 2.7.7.101]
  polA (FOB25_10695): DNA polymerase I [K02335; EC 2.7.7.7]
  dnaE (FOB25_06670): DNA polymerase III subunit alpha [K02337; EC 2.7.7.7]
  dnaN (FOB25_11420): DNA polymerase III subunit beta [K02338; EC 2.7.7.7]
  holC (FOB25_08475): DNA polymerase III subunit chi [K02339; EC 2.7.7.7]
  holA (FOB25_04500): DNA polymerase III subunit delta [K02340; EC 2.7.7.7]
  holB (FOB25_02390): DNA polymerase III subunit delta' [K02341; EC 2.7.7.7]
  dnaQ (FOB25_06515): DNA polymerase III subunit epsilon [K02342; EC 2.7.7.7]
  FOB25_05375: DNA polymerase III subunit gamma/tau [K02343; EC 2.7.7.7]
  holD (FOB25_07785): DNA polymerase III subunit psi [K02344; EC 2.7.7.7]
  FOB25_21580: DNA polymerase III subunit theta [K02345; EC 2.7.7.7]
  rnhA (FOB25_06520): ribonuclease HI [K03469; EC 3.1.26.4]
  rnhB (FOB25_06675): ribonuclease HII [K03470; EC 3.1.26.4]

Name of this pathway: DNA replication - Citrobacter portucalensis
KEGG pathway cpot03030
Class: Genetic Information Processing > Replication and repair

A complex network of interacting proteins and enzymes is required for DNA replication. Generally, DNA replication follows a multistep enzymatic pathway. At the DNA replication fork, a DNA helicase (DnaB or MCM complex) precedes the DNA synthetic machinery and unwinds the duplex parental DNA in cooperation with the SSB or RPA. On the leading strand, replication occurs continuously in a 5 to 3 direction, whereas on the lagging strand, DNA replication occurs discontinuously by synthesis and joining of short Okazaki fragments. In prokaryotes, the leading strand replication apparatus consists of a DNA polymerase (pol III core), a sliding clamp (beta), and a clamp loader (gamma delta complex). The DNA primase (DnaG) is needed to form RNA primers. Normally, during replication of the lagging-strand DNA template, an RNA primer is removed either by an RNase H or by the 5 to 3 exonuclease activity of DNA pol I, and the DNA ligase joins the Okazaki fragments. In eukaryotes, three DNA polymerases (alpha, delta, and epsilon) have been identified. DNA primase forms a permanent complex with DNA polymerase alpha. PCNA and RFC function as a clamp and a clamp loader. FEN 1 and RNase H1 remove the RNA from the Okazaki fragments and DNA ligase I joins the DNA.
